Tricarboxylic acid cycle in Amycolatopsis echigonensis

Class: Carbohydrate metabolism. Proteins placed by automatic annotation (unreviewed entries).

Sub-pathway: isocitrate from oxaloacetate
Step 1 of 2: citrate synthase (unknown stereospecificity) (EC 2.3.3.16); citrate (Si)-synthase (EC 2.3.3.1). Genes: ATK30_4689 (A0A2N3WIY8)
  oxaloacetate + acetyl-CoA + H2O = citrate + CoA + H(+) [RHEA:16845]
Step 2 of 2: aconitate hydratase (EC 4.2.1.3). Genes: ATK30_8031 (A0A2N3WT73), ATK30_0881 (A0A2N3X1A1)
  citrate = D-threo-isocitrate [RHEA:10336]

Sub-pathway: succinyl-CoA from 2-oxoglutarate (dehydrogenase route)
Step 1 of 1: dihydrolipoyllysine-residue succinyltransferase (EC 2.3.1.61); oxoglutarate dehydrogenase (succinyl-transferring) (EC 1.2.4.2). Genes: ATK30_5320 (A0A2N3WKR8)
  N(6)-[(R)-dihydrolipoyl]-L-lysyl-[protein] + succinyl-CoA = N(6)-[(R)-S(8)-succinyldihydrolipoyl]-L-lysyl-[protein] + CoA [RHEA:15213]
  N(6)-[(R)-lipoyl]-L-lysyl-[protein] + 2-oxoglutarate + H(+) = N(6)-[(R)-S(8)-succinyldihydrolipoyl]-L-lysyl-[protein] + CO2 [RHEA:12188]

Sub-pathway: succinate from succinyl-CoA (ligase route)
Step 1 of 1: succinate--CoA ligase (ADP-forming) (EC 6.2.1.5); succinate--CoA ligase (GDP-forming) (EC 6.2.1.4). Genes: sucC (ATK30_2776, A0A2N3WDP3), sucD (ATK30_2775, A0A2N3WDQ9), sucD (ATK30_8437, A0A2N3WU98), sucC (ATK30_8436, A0A2N3WUD2)
  succinate + ATP + CoA = succinyl-CoA + ADP + phosphate [RHEA:17661]
  GTP + succinate + CoA = succinyl-CoA + GDP + phosphate [RHEA:22120]

Sub-pathway: fumarate from succinate (eukaryal route)
Step 1 of 1: succinate dehydrogenase (EC 1.3.5.1). Genes: ATK30_2738 (A0A2N3WDJ7)
  a quinone + succinate = fumarate + a quinol [RHEA:40523]

Sub-pathway: (S)-malate from fumarate
Step 1 of 1: fumarate hydratase (EC 4.2.1.2). Genes: fumC (ATK30_5205, A0A2N3WKD3)
  (S)-malate = fumarate + H2O [RHEA:12460]

Not placed at a step:
Other members. Genes: ATK30_4658 (A0A2N3WIX2)
